# Arginine and proline metabolism - Fructilactobacillus sanfranciscensis
KEGG pathway lsn00330
Organism: Fructilactobacillus sanfranciscensis (Prokaryotes > Bacteria > Bacilli > Fructilactobacillus)
Projected from a reference pathway through KEGG orthologs, so not all of it need apply to this organism.
Class: Metabolism > Amino acid metabolism

Reactions:
  (S)-1-Pyrroline-5-carboxylate <=> L-Proline. L-Proline + NADP+ <=> (S)-1-Pyrroline-5-carboxylate + NADPH + H+ (R01251, EC 1.5.1.2). Catalysed by pyrroline-5-carboxylate reductase: LSA_00680.
  (S)-1-Pyrroline-5-carboxylate <=> L-Proline. L-Proline + NAD+ <=> (S)-1-Pyrroline-5-carboxylate + NADH + H+ (R01248, EC 1.5.1.2). Catalysed by pyrroline-5-carboxylate reductase: LSA_00680.
  Putrescine => N-Acetylputrescine. Acetyl-CoA + Putrescine <=> CoA + N-Acetylputrescine (R01154, EC 2.3.1.57). Catalysed by diamine N-acetyltransferase: LSA_02370.
  Creatinine => N-Methylhydantoin. Creatinine + H2O <=> N-Methylhydantoin + Ammonia (R02922, EC 3.5.4.21). Catalysed by cytosine/creatinine deaminase: codA (LSA_2p00480).
  L-1-Pyrroline-3-hydroxy-5-carboxylate => Hydroxyproline. Hydroxyproline + NAD+ <=> L-1-Pyrroline-3-hydroxy-5-carboxylate + NADH + H+ (R03291, EC 1.5.1.2). Catalysed by pyrroline-5-carboxylate reductase: LSA_00680.
  L-1-Pyrroline-3-hydroxy-5-carboxylate => Hydroxyproline. Hydroxyproline + NADP+ <=> L-1-Pyrroline-3-hydroxy-5-carboxylate + NADPH + H+ (R03293, EC 1.5.1.2). Catalysed by pyrroline-5-carboxylate reductase: LSA_00680.
  Peptide => L-Proline. Peptide + H2O <=> L-Proline + Peptide (R00135, EC 3.4.11.5). Catalysed by proline iminopeptidase: LSA_03150.
